One subsystem of EMBL GEMs Clostridium populeti 743A, a genome-scale metabolic model of Clostridium populeti 743A: 3 reactions and 1 gene.
The model file names no subsystems; reactions are grouped by the subsystem or pathway that their identifiers have in BiGG, VMH, KEGG or MetaCyc, so a group may be only a fragment of its pathway.

1. Murein polymerizing transglycosylase
   2 Undecaprenyl-diphospho-N-acetylmuramoyl-(N-acetylglucosamine)-L-ala-D-glu-meso-2,6-diaminopimeloyl-D-ala-D-ala [cytosol] → 2 H+ [cytosol] + 2 Undecaprenyl diphosphate [cytosol] + Two linked disacharide pentapeptide murein units (uncrosslinked, middle of chain) [periplasm]
   Genes: WP_092561863.1

2. Murein D,D-carboxypeptidase (murein5p5p) (periplasm), EC 3.4.16.4
   H2O + Two linked disacharide pentapeptide murein units (uncrosslinked, middle of chain) → D-Alanine + Two linked disacharide pentapeptide and tetrapeptide murein units (uncrosslinked, middle of chain)  (periplasm)

3. Murein D,D-carboxypeptidase (murein5p4p) (periplasm), EC 3.4.16.4
   H2O + Two linked disacharide pentapeptide and tetrapeptide murein units (uncrosslinked, middle of chain) → D-Alanine + Two linked disacharide tetrapeptide murein units (uncrosslinked, middle of chain)  (periplasm)

Subsystem: Murein Biosynthesis